A KEGG organism pathway
Organism: Amygdalobacter indicium (Prokaryotes > Bacteria > Clostridia > Amygdalobacter)
Derived from the reference map by orthology, which does not show that the pathway is active here.
Only part of this genome's gene assignments is listed here.

[Reactions]
* trans-3-Chloro-2-propene-1-ol => trans-3-Chloroallyl aldehyde. trans-3-Chloro-2-propene-1-ol + NAD+ <=> trans-3-Chloroallyl aldehyde + NADH + H+ (R05233, EC 1.1.1.1). Catalysed by acetaldehyde dehydrogenase / alcohol dehydrogenase: adhE (PYS61_03795).
* cis-3-Chloro-2-propene-1-ol => cis-3-Chloroallyl aldehyde. cis-3-Chloro-2-propene-1-ol + NAD+ <=> cis-3-Chloroallyl aldehyde + NADH + H+ (R05234, EC 1.1.1.1). Catalysed by acetaldehyde dehydrogenase / alcohol dehydrogenase: adhE.

This pathway is Chloroalkane and chloroalkene degradation - Amygdalobacter indicium.
KEGG pathway aim00625
Class: Metabolism > Xenobiotics biodegradation and metabolism
